Base excision repair - Pelagovum pacificum
KEGG pathway ppaf03410
Organism: Pelagovum pacificum (Prokaryotes > Bacteria > Alphaproteobacteria > Pelagovum)
Derived from the reference map by orthology, which does not show that the pathway is active here.
Class: Genetic Information Processing > Replication and repair

Base excision repair (BER) is the predominant DNA damage repair pathway for the processing of small base lesions, derived from oxidation and alkylation damages. BER is normally defined as DNA repair initiated by lesion-specific DNA glycosylases and completed by either of the two sub-pathways: short-patch BER where only one nucleotide is replaced and long-patch BER where 2-13 nucleotides are replaced. Each sub-pathway of BER relies on the formation of protein complexes that assemble at the site of the DNA lesion and facilitate repair in a coordinated fashion. This process of complex formation appears to provide an increase in specificity and efficiency to the BER pathway, thereby facilitating the maintenance of genome integrity by preventing the accumulation of highly toxic repair intermediates.

Genes:
  nth (I8N54_02425): endonuclease III [K10773; EC 3.2.2.-, 4.2.99.18]
  mutY (I8N54_00330): A/G-specific adenine glycosylase [K03575; EC 3.2.2.31]
  mutM (I8N54_19875): bifunctional DNA-formamidopyrimidine glycosylase/DNA-(apurinic or apyrimidinic site) lyase [K10563; EC 3.2.2.23, 4.2.99.18]
  I8N54_08420: DNA-3-methyladenine glycosylase 2 family protein [K01247; EC 3.2.2.21]
  I8N54_17490: DNA-3-methyladenine glycosylase I [K01246; EC 3.2.2.20]
  I8N54_01250: uracil-DNA glycosylase [K21929; EC 3.2.2.27]
  I8N54_09295: UdgX family uracil-DNA binding protein [K21929; EC 3.2.2.27]
  I8N54_00485: exodeoxyribonuclease III [K01142; EC 3.1.11.2]
  xth (I8N54_08320): exodeoxyribonuclease III [K01142; EC 3.1.11.2]
  polA (I8N54_02495): DNA polymerase I [K02335; EC 2.7.7.7]
  recJ (I8N54_12280): single-stranded-DNA-specific exonuclease RecJ [K07462; EC 3.1.-.-]
  ligA (I8N54_08765): NAD-dependent DNA ligase LigA [K01972; EC 6.5.1.2]
